# Solute transport > carrier-mediated transport > CPA superfamily > CPA-1 family

Organism: Oryza sativa Japonica Group
Source: MapMan bin assignment (MapMan store resource 541)

Solute transport > carrier-mediated transport > CPA superfamily > CPA-1 family > proton:cation antiporter (NHX) (6):
- LOC4337811 (sodium/hydrogen exchanger 1-like)
- LOC4344217 (sodium/hydrogen exchanger 1-like)
- LOC4346626 (sodium/hydrogen exchanger 6)
- LOC4351027 (sodium/hydrogen exchanger 1-like)
- LOC9270263 (sodium/hydrogen exchanger 6)
- LOC9270505 (sodium/hydrogen exchanger 4)

Solute transport > carrier-mediated transport > CPA superfamily > CPA-1 family > proton:lithium/sodium cation antiporter (SOS1) (1):
- LOC4352928 (sodium/hydrogen exchanger 8)

Identifier: 24.2.8.1
Parent bin: Solute transport > carrier-mediated transport > CPA superfamily
Child terms with annotated genes: Solute transport > carrier-mediated transport > CPA superfamily > CPA-1 family > proton:cation antiporter (NHX) (6); Solute transport > carrier-mediated transport > CPA superfamily > CPA-1 family > proton:lithium/sodium cation antiporter (SOS1) (1)
